Organism: Propionimicrobium PCR01-08-3, genome GCF_030286045.1 (Actinomycetota); 4 of 11 orthologous groups of one pathway present.

- SsnA, Cytosine deaminase (COG0402; EC 3.5.4.1): QQ658_RS06590 (WP_286026851.1, 457 aa)
- Upp, Uracil phosphoribosyltransferase (COG0035; EC 2.4.2.9): QQ658_RS14785 (WP_286025598.1, 213 aa)
- NrdA, Ribonucleotide reductase alpha subunit (COG0209; EC 1.17.4.1): QQ658_RS04700 (WP_286026511.1, 945 aa)
- URH1, Pyrimidine-specific ribonucleoside hydrolase (COG1957; EC 3.2.2.8): QQ658_RS03265 (WP_286026250.1, 394 aa), QQ658_RS06610 (WP_286026855.1, 302 aa)
Not found in this genome: Cdd (COG0295), PyrR (COG2065), Udk (COG0572), DeoA (COG0213), NrdB (COG0208), Tdk (COG1435), Udp (COG2820)

Pathway or system: Pyrimidine salvage.
